Glutathione metabolism in Chiayiivirga flava

Class: Sulfur metabolism. Proteins placed by automatic annotation (unreviewed entries).

Member: glutathione gamma-glutamate hydrolase (EC 3.4.19.13); gamma-glutamyltransferase (EC 2.3.2.2). Genes: HNQ52_000679 (A0A7W8D3A5), HNQ52_001463 (A0A7W8D4T6)
  an S-substituted glutathione + H2O = an S-substituted L-cysteinylglycine + L-glutamate [RHEA:59468]
  an N-terminal (5-L-glutamyl)-[peptide] + an alpha-amino acid = 5-L-glutamyl amino acid + an N-terminal L-alpha-aminoacyl-[peptide] [RHEA:23904]
  glutathione + H2O = L-cysteinylglycine + L-glutamate [RHEA:28807]
